Pathway: Pentose and glucuronate interconversions - Roseiflexus sp. RS-1
KEGG pathway rrs00040
Organism: Roseiflexus sp. RS-1 (Prokaryotes > Bacteria > Chloroflexota > Roseiflexus)
Derived from the reference map by orthology, which does not show that the pathway is active here.
Class: Metabolism > Carbohydrate metabolism

Reactions:
* UDP-glucose <=> UDP-glucuronate. UDP-glucose + H2O + 2 NAD+ <=> UDP-glucuronate + 2 NADH + 2 H+ (R00286, EC 1.1.1.22). Catalysed by UDPglucose 6-dehydrogenase: RoseRS_1617.
* Xylitol <=> D-Xylulose. Xylitol + NAD+ <=> D-Xylulose + NADH + H+ (R01896, EC 1.1.1.14). Catalysed by L-iditol 2-dehydrogenase: RoseRS_4454.
* D-Xylulose <=> D-Xylulose 5-phosphate. ATP + D-Xylulose <=> ADP + D-Xylulose 5-phosphate (R01639, EC 2.7.1.17). Catalysed by xylulokinase: RoseRS_2596, RoseRS_2886, RoseRS_4551.
* L-Xylulose <=> L-Xylulose 1-phosphate. ATP + L-Xylulose <=> ADP + L-Xylulose 1-phosphate (R01902, EC 2.7.1.5). Catalysed by rhamnulokinase: RoseRS_2732.
* L-Xylulose 1-phosphate <=> Glycerone phosphate + Glycolaldehyde (R01785, EC 4.1.2.19). Catalysed by rhamnulose-1-phosphate aldolase: RoseRS_1581.
* 2,5-Dioxopentanoate => 2-Oxoglutarate. 2,5-Dioxopentanoate + NAD+ + H2O <=> 2-Oxoglutarate + NADH + H+ (R11768, EC 1.2.1.-). Catalysed by alpha-ketoglutaric semialdehyde dehydrogenase: RoseRS_0829, RoseRS_4193.
* D-Xylose <=> D-Xylulose (R01432, EC 5.3.1.5). Catalysed by xylose isomerase: RoseRS_2884.
* D-Xylulose <=> D-Lyxose (R01898, EC 5.3.1.15). Catalysed by D-lyxose ketol-isomerase: RoseRS_0888.
* 4-Deoxy-L-threo-hex-4-enopyranuronate <=> 5-Dehydro-4-deoxy-D-glucuronate (R13196, EC 4.2.99.25). Catalysed by unsaturated pyranuronate lyase: RoseRS_2268.
* 2-Dehydro-3-deoxy-D-gluconate <=> (4S)-4,6-Dihydroxy-2,5-dioxohexanoate. 2-Dehydro-3-deoxy-D-gluconate + NAD+ <=> (4S)-4,6-Dihydroxy-2,5-dioxohexanoate + NADH + H+ (R01542, EC 1.1.1.127). Catalysed by 2-dehydro-3-deoxy-D-gluconate 5-dehydrogenase: RoseRS_0498.
* D-Ribulose 5-phosphate <=> D-Xylulose 5-phosphate (R01529, EC 5.1.3.1). Catalysed by ribulose-phosphate 3-epimerase: RoseRS_1777.
* L-Ribulose 5-phosphate <=> L-Xylulose 5-phosphate (R03244, EC 5.1.3.22). Catalysed by L-ribulose-5-phosphate 3-epimerase: RoseRS_1229.
